Homologous recombination - Qipengyuania citrea
KEGG pathway qci03440
Organism: Qipengyuania citrea (Prokaryotes > Bacteria > Alphaproteobacteria > Qipengyuania)
Projected from a reference pathway through KEGG orthologs, so not all of it need apply to this organism.
Class: Genetic Information Processing > Replication and repair

## Genes
* recJ (NCF85_05145): single-stranded-DNA-specific exonuclease RecJ [K07462; EC 3.1.-.-]
* NCF85_08420: single-stranded DNA-binding protein [K03111]
* ssb (NCF85_10795): single-stranded DNA-binding protein [K03111]
* NCF85_13060: single-stranded DNA-binding protein [K03111]
* recF (NCF85_09630): DNA replication/repair protein RecF [K03629]
* NCF85_03795: recombination protein O N-terminal domain-containing protein [K03584]
* recR (NCF85_02590): recombination mediator RecR [K06187]
* recA (NCF85_04390): recombinase RecA [K03553]
* polA (NCF85_12665): DNA polymerase I [K02335; EC 2.7.7.7]
* ruvA (NCF85_11455): Holliday junction branch migration protein RuvA [K03550]
* ruvB (NCF85_11445): Holliday junction branch migration DNA helicase RuvB [K03551; EC 5.6.2.4]
* ruvC (NCF85_12480): crossover junction endodeoxyribonuclease RuvC [K01159; EC 3.1.21.10]
* recG (NCF85_04835): ATP-dependent DNA helicase RecG [K03655; EC 5.6.2.4]
* dnaE (NCF85_06950): DNA polymerase III subunit alpha [K02337; EC 2.7.7.7]
* dnaN (NCF85_07280): DNA polymerase III subunit beta [K02338; EC 2.7.7.7]
* NCF85_08920: DNA polymerase III subunit gamma/tau [K02343; EC 2.7.7.7]
* NCF85_16500: DNA polymerase III subunit delta [K02340; EC 2.7.7.7]
* NCF85_05825: AAA family ATPase [K02341; EC 2.7.7.7]
* dnaQ (NCF85_14780): DNA polymerase III subunit epsilon [K02342; EC 2.7.7.7]
* NCF85_03110: DNA polymerase III subunit chi [K02339; EC 2.7.7.7]
* NCF85_03270: primosomal protein N' [K04066; EC 5.6.2.4]
